Organism: Mesorhizobium metallidurans STM 2683. Proteins placed by automatic annotation (unreviewed entries).

Sub-pathway: XMP from IMP
Step 1 of 1: IMP dehydrogenase (EC 1.1.1.205). Genes: guaB (MESS2_310011, M5F3H1)
  IMP + NAD(+) + H2O = XMP + NADH + H(+) [RHEA:11708]

Pathway: XMP biosynthesis via de novo pathway (purine metabolism) in Mesorhizobium metallidurans STM 2683.
